L-proline biosynthesis in Falsibacillus albus

Class: Amino-acid biosynthesis. Proteins placed by automatic annotation (unreviewed entries).

Sub-pathway: L-glutamate 5-semialdehyde from L-glutamate
Step 1 of 2: glutamate 5-kinase (EC 2.7.2.11). Genes: proB (D9X91_10770, A0A3L7JXK4), proB (D9X91_07505, A0A3L7K166)
  L-glutamate + ATP = L-glutamyl 5-phosphate + ADP [RHEA:14877]
Step 2 of 2: glutamate-5-semialdehyde dehydrogenase (EC 1.2.1.41). Genes: proA (D9X91_10775, A0A3L7K0T9), proA (D9X91_07510, A0A3L7K5Z9)
  L-glutamate 5-semialdehyde + phosphate + NADP(+) = L-glutamyl 5-phosphate + NADPH + H(+) [RHEA:19541]

Sub-pathway: L-glutamate 5-semialdehyde from L-ornithine
Step 1 of 1: ornithine aminotransferase (EC 2.6.1.13). Genes: rocD (D9X91_21410, A0A3L7JJY6)
  a 2-oxocarboxylate + L-ornithine = L-glutamate 5-semialdehyde + an L-alpha-amino acid [RHEA:13877]

Sub-pathway: L-proline from L-glutamate 5-semialdehyde
Step 1 of 1: pyrroline-5-carboxylate reductase (EC 1.5.1.2). Genes: proC (D9X91_10765, A0A3L7JYW4), proC (D9X91_04880, A0A3L7K3F9)
  L-proline + NAD(+) = (S)-1-pyrroline-5-carboxylate + NADH + 2 H(+) [RHEA:14105]
  L-proline + NADP(+) = (S)-1-pyrroline-5-carboxylate + NADPH + 2 H(+) [RHEA:14109]
